Cep97
Organism: Mus musculus (translated from human by orthology)
Evidence: text mining, prediction, high-throughput screens or automatic expansion of pathway diagrams; not curated as such by hand
Identifier: Q9CZ62
Protein name: Centrosomal protein of 97 kDa

Text-mined or predicted regulation:
- E2f4 (Transcription factor E2F4) regulates transcription of Cep97 [HTRIdb, PAZAR, DoRothEA confidence D; PMID 17531812]
- Transcription factors without a cited paper, each regulates transcription of Cep97: Cebpa, Ctcf, E2f1, Ets1, Fos, Foxa1, Gata2, Gata3, Spi1, Tfap2c, Tp53 [PAZAR, DoRothEA confidence D]